Dimethylallyl diphosphate biosynthesis in Amycolatopsis japonica

Class: Isoprenoid biosynthesis. Proteins placed by automatic annotation (unreviewed entries).

Sub-pathway: dimethylallyl diphosphate from (2E)-4-hydroxy-3-methylbutenyl diphosphate
Step 1 of 1: 4-hydroxy-3-methylbut-2-enyl diphosphate reductase (EC 1.17.7.4). Genes: ispH (AJAP_04720, A0A075UN76)
  isopentenyl diphosphate + 2 oxidized [2Fe-2S]-[ferredoxin] + H2O = (2E)-4-hydroxy-3-methylbut-2-enyl diphosphate + 2 reduced [2Fe-2S]-[ferredoxin] + 2 H(+) [RHEA:24488]
  dimethylallyl diphosphate + 2 oxidized [2Fe-2S]-[ferredoxin] + H2O = (2E)-4-hydroxy-3-methylbut-2-enyl diphosphate + 2 reduced [2Fe-2S]-[ferredoxin] + 2 H(+) [RHEA:24825]

Sub-pathway: dimethylallyl diphosphate from isopentenyl diphosphate
Step 1 of 1: isopentenyl-diphosphate Delta-isomerase (EC 5.3.3.2). Genes: idi (AJAP_40405, A0A075V653)
  isopentenyl diphosphate = dimethylallyl diphosphate [RHEA:23284]
